(-)-dehydrodiconiferyl alcohol degradation in Penicillium griseofulvum
Subsystem of Pgriseofulvum (Penicillium-GEMs), a genome-scale metabolic model of Penicillium griseofulvum. It holds 3 reactions and 3 genes.
The model file names no subsystems; reactions are grouped by the subsystem or pathway that their identifiers have in BiGG, VMH, KEGG or MetaCyc, so a group may be only a fragment of its pathway.

- an electron-transfer quinone + (-)-dehydrodiconiferyl acid → an electron-transfer quinol + (-)-dehydrodiconiferyl acid aldehyde in the CCO-CYTOSOL. no name ENZRXN-24696, encoded by KXG46860.1 or KXG53342.1.
- 4,2'-dihydroxy-3,3'-dimethoxy-5'-(2''-carboxyvinyl)stilbene + oxygen → vanillin + 5-formylferulate in the CCO-CYTOSOL. no name ENZRXN-23132, encoded by KXG52245.1.
- an electron-transfer quinone + (-)-dehydrodiconiferyl acid aldehyde gem-diol → H+ + an electron-transfer quinol + (-)-dehydrodiconiferyl acid carboxylate in the CCO-CYTOSOL. no name ENZRXN-25058, encoded by KXG46860.1 or KXG53342.1.

Genes: KXG46860.1, KXG53342.1, KXG52245.1